EMBL GEMs Paracoccus contaminans RKI 16 01929T LMG 29738T CCM 8701T CIP 111112T: Cysteine Metabolism
Organism: Paracoccus contaminans RKI 16 01929T LMG 29738T CCM 8701T CIP 111112T
10 reactions and 14 genes.
The model file names no subsystems; reactions are grouped by the subsystem or pathway that their identifiers have in BiGG, VMH, KEGG or MetaCyc, so a group may be only a fragment of its pathway.

1. Alanyl aminopeptidase (cys-gly) (AMPTASECG), EC 3.4.13.18
   Cys-Gly + H2O → L-Cysteine + Glycine  (cytosol)
   Genes: WP_085376666.1 or WP_085376709.1 or WP_085377353.1

2. Cysteine synthase  Thiosulfate (AHSERL4), EC 2.5.1.47, 2.5.1.49, 4.2.99.8
   O-Acetyl-L-serine + Reduced thioredoxin + Thiosulfate ⇌ Acetate + L-Cysteine + H+ + Sulfite + Oxidized thioredoxin  (cytosol)

3. Sulfate adenyltransferase (SADT2), EC 2.7.7.4
   ATP + GTP + H2O + Sulfate → Adenosine 5'-phosphosulfate + GDP + Phosphate + Diphosphate  (cytosol)
   Genes: WP_085376690.1

4. Adenylyl-sulfate kinase (ADSK), EC 2.7.1.25
   Adenosine 5'-phosphosulfate + ATP → ADP + H+ + 3'-Phosphoadenylyl sulfate  (cytosol)

5. Phosphoadenylyl-sulfate reductase (thioredoxin) (PAPSR), EC 1.8.4.8
   3'-Phosphoadenylyl sulfate + Reduced thioredoxin → 2 H+ + Adenosine 3',5'-bisphosphate + Sulfite + Oxidized thioredoxin  (cytosol)
   Genes: WP_085377000.1 or WP_085377161.1 or WP_085377667.1

6. 3',5'-bisphosphate nucleotidase (BPNT), EC 3.1.3.7
   H2O + Adenosine 3',5'-bisphosphate → AMP + Phosphate  (cytosol)
   Genes: WP_085376968.1 or WP_085377911.1

7. Phosphoadenylyl-sulfate reductase (glutaredoxin) (PAPSR2), EC 1.8.4.8
   Glutaredoxin (reduced) + 3'-Phosphoadenylyl sulfate → Glutaredoxin (oxidized) + 2 H+ + Adenosine 3',5'-bisphosphate + Sulfite  (cytosol)
   Genes: WP_085377474.1

8. Serine O-acetyltransferase (SERAT), EC 2.3.1.30
   Acetyl-CoA + L-Serine ⇌ O-Acetyl-L-serine + CoA  (cytosol)
   Genes: WP_085377896.1

9. Cysteine synthase (CYSS), EC 2.5.1.65
   O-Acetyl-L-serine + Hydrogen sulfide → Acetate + L-Cysteine + H+  (cytosol)
   Genes: WP_085376442.1 or WP_085378037.1

10. O-acetyl-L-serine sulfhydrylase (SLCYSS), EC 2.5.1.47
   O-Acetyl-L-serine + Thiosulfate → Acetate + S-Sulfo-L-cysteine  (cytosol)
   Genes: WP_085378934.1

Genes: WP_085376666.1, WP_085376709.1, WP_085377353.1, WP_085376968.1, WP_085377911.1, WP_085376442.1, WP_085378037.1, WP_085377000.1, WP_085377161.1, WP_085377667.1, WP_085377474.1, WP_085376690.1, WP_085377896.1, WP_085378934.1